Ubiquinone and other terpenoid-quinone biosynthesis in Haliangium ochraceum (strain DSM 14365 / JCM 11303 / SMP-2)
Subsystem of Path2Models BMID000000140992, a genome-scale metabolic model of Haliangium ochraceum (strain DSM 14365 / JCM 11303 / SMP-2). It holds 18 reactions and 24 genes.
The model assigns no subsystems; reactions are grouped by the KEGG pathway of their KEGG reaction, so a group may be only a fragment of its pathway. Arrows are two-way because the pipeline did not curate directions.

1. 2-succinyl-6-hydroxy-2,4-cyclohexadiene-1-carboxylate synthase, EC 4.2.99.20
   (1R,6R)-2-(3-carboxylatopropanoyl)-6-hydroxycyclohexa-2,4-diene-1-carboxylate + pyruvate ⇌ 2-succinyl-5-enolpyruvyl-6-hydroxy-3-cyclohexene-1-carboxylate  (intracellular)
   Genes: Hoch_5610 or MetaCyc_GI43_5762_MONOMER

2. 2-succinyl-5-enolpyruvyl-6-hydroxy-3-cyclohexene-1-carboxylate synthase, EC 2.2.1.9
   H(+) + 2-oxoglutarate + isochorismate(2-) ⇌ CO(2) + 2-succinyl-5-enolpyruvyl-6-hydroxy-3-cyclohexene-1-carboxylate  (intracellular)
   Genes: Hoch_5717

3. 4-Hydroxyphenylpyruvate:oxygen oxidoreductase (hydroxylating,decarboxylating), EC 1.13.11.27
   CO(2) + homogentisate ⇌ 3-(4-hydroxyphenyl)pyruvate + dioxygen  (intracellular)
   Genes: Hoch_6297 or Hoch_6553 or MetaCyc_GI43_6342_MONOMER or MetaCyc_GI43_6601_MONOMER

4. L-tyrosine:2-oxoglutarate aminotransferase, EC 2.6.1.1, 2.6.1.5, 2.6.1.57, 2.6.1.9
   2-oxoglutarate + L-tyrosine zwitterion ⇌ 3-(4-hydroxyphenyl)pyruvate + L-glutamate  (intracellular)
   Genes: Hoch_4968 or Hoch_5530 or Hoch_0106 or Hoch_3273

5. R04987, EC 1.14.13.-
   3-(all-trans-octaprenyl)benzene-1,2-diol + H2O + NADP(+) ⇌ H(+) + 2-octaprenylphenol + dioxygen + NADPH  (intracellular)

6. 3-octaprenyl-4-hydroxybenzoate carboxy-lyase, EC 4.1.1.-
   H(+) + 4-hydroxy-3-octaprenylbenzoate ⇌ CO(2) + 2-octaprenylphenol  (intracellular)

7. all-trans-polyprenyl diphosphate:1,4-dihydroxy-2-naphthoate polyprenyltransferase, EC 2.5.1.74
   1,4-dihydroxy-2-naphthoate + all-trans-Octaprenyl diphosphate ⇌ diphosphate(3-) + CO(2) + 2-Demethylmenaquinone  (intracellular)
   Genes: Hoch_5718

8. S-adenosyl-L-methione:demethylmenaquinone methyltransferase, EC 2.1.1.163
   H(+) + S-adenosyl-L-homocysteine + Menaquinone ⇌ S-adenosyl-L-methionine + 2-Demethylmenaquinone  (intracellular)
   Genes: Hoch_5715

9. R06859, EC 2.1.1.163
   H(+) + Phylloquinone + S-adenosyl-L-homocysteine ⇌ S-adenosyl-L-methionine + demethylphylloquinone  (intracellular)
   Genes: Hoch_5715

10. R06858, EC 2.5.1.-
   1,4-dihydroxy-2-naphthoate + Phytyl diphosphate ⇌ diphosphate(3-) + CO(2) + demethylphylloquinone  (intracellular)
   Genes: Hoch_5718

11. O-Succinylbenzoate:CoA ligase (AMP-forming), EC 6.2.1.26
   diphosphate(3-) + AMP + 4-(2'-carboxyphenyl)-4-oxobutyryl-CoA ⇌ CoA + 2-succinatobenzoate + ATP  (intracellular)
   Genes: Hoch_5720

12. all-trans-octaprenyl-diphosphate:4-hydroxybenzoate 3-octaprenyltransferase, EC 2.5.1.-, 2.5.1.39
   4-hydroxybenzoate + all-trans-Octaprenyl diphosphate ⇌ diphosphate(3-) + 4-hydroxy-3-octaprenylbenzoate  (intracellular)
   Genes: MetaCyc_GI43_4083_MONOMER

13. R08774, EC 2.1.1.201
   S-adenosyl-L-homocysteine + 2-Polyprenyl-3-methyl-6-methoxy-1,4-benzoquinone ⇌ S-adenosyl-L-methionine + 2-Polyprenyl-6-methoxy-1,4-benzoquinone  (intracellular)
   Genes: Hoch_5715

14. methyltransferase, EC 2.1.1.163, 2.1.1.201
   H(+) + S-adenosyl-L-homocysteine + 2-Octaprenyl-3-methyl-6-methoxy-1,4-benzoquinone ⇌ S-adenosyl-L-methionine + 6-methoxy-2-octaprenyl-1,4-benzoquinone  (intracellular)
   Genes: Hoch_5715

15. S-adenosyl-L-methionine:3-(all-trans-octaprenyl)benzene-1,2-diol 2-O-methyltransferase, EC 2.1.1.222, 2.1.1.64
   H(+) + 2-methoxy-6-(all-trans-octaprenyl)phenol + S-adenosyl-L-homocysteine ⇌ S-adenosyl-L-methionine + 3-(all-trans-octaprenyl)benzene-1,2-diol  (intracellular)
   Genes: MetaCyc_GI43_1946_MONOMER or MetaCyc_GI43_4819_MONOMER

16. 4-(2-carboxyphenyl)-4-oxobutanoyl-CoA dehydratase (cyclizing), EC 4.1.3.36
   H2O + 1,4-dihydroxy-2-naphthoyl-CoA(4-) ⇌ H(+) + 4-(2'-carboxyphenyl)-4-oxobutyryl-CoA  (intracellular)
   Genes: Hoch_6464 or MetaCyc_GI43_6512_MONOMER

17. chorismate hydroxymutase, EC 5.4.4.2, 5.4.99.6
   chorismate(2-) ⇌ isochorismate(2-)  (intracellular)
   Genes: Hoch_2018 or Hoch_5716 or MetaCyc_GI43_2030_MONOMER or MetaCyc_GI43_5761_MONOMER

18. 4-Hydroxybenzoyl-CoA hydrolase, EC 3.1.2.23
   H2O + 4-hydroxybenzoyl-CoA(4-) ⇌ H(+) + CoA + 4-hydroxybenzoate  (intracellular)
   Genes: MetaCyc_GI43_704_MONOMER

Genes: Hoch_5610, MetaCyc_GI43_5762_MONOMER, Hoch_6464, MetaCyc_GI43_6512_MONOMER, Hoch_5720, Hoch_5717, Hoch_2018, Hoch_5716, MetaCyc_GI43_2030_MONOMER, MetaCyc_GI43_5761_MONOMER, Hoch_6297, Hoch_6553, MetaCyc_GI43_6342_MONOMER, MetaCyc_GI43_6601_MONOMER, Hoch_5715, Hoch_5718, Hoch_4968, Hoch_5530, Hoch_0106, Hoch_3273, MetaCyc_GI43_704_MONOMER, MetaCyc_GI43_1946_MONOMER, MetaCyc_GI43_4819_MONOMER, MetaCyc_GI43_4083_MONOMER